Purine metabolism - Lentilactobacillus hilgardii
KEGG pathway lhil00230
Organism: Lentilactobacillus hilgardii (Prokaryotes > Bacteria > Bacilli > Lentilactobacillus)
Derived from the reference map by orthology, which does not show that the pathway is active here.
Class: Metabolism > Nucleotide metabolism

De novo purine biosynthesis, PRPP + glutamine => IMP (module M00048, complete in this genome):
1. 5-Phospho-alpha-D-ribose 1-diphosphate + L-Glutamine => 5-Phosphoribosylamine. 5-Phosphoribosylamine + Diphosphate + L-Glutamate <=> L-Glutamine + 5-Phospho-alpha-D-ribose 1-diphosphate + H2O (R01072, EC 2.4.2.14). Catalysed by amidophosphoribosyltransferase: purF (G8J22_00328).
2. 5-Phosphoribosylamine => 5'-Phosphoribosylglycinamide. ATP + 5-Phosphoribosylamine + Glycine <=> ADP + Orthophosphate + 5'-Phosphoribosylglycinamide (R04144, EC 6.3.4.13). Catalysed by phosphoribosylamine---glycine ligase: purD (G8J22_00332).
3. 5'-Phosphoribosylglycinamide => 5'-Phosphoribosyl-N-formylglycinamide. 10-Formyltetrahydrofolate + 5'-Phosphoribosylglycinamide <=> Tetrahydrofolate + 5'-Phosphoribosyl-N-formylglycinamide (R04325, EC 2.1.2.2). Catalysed by phosphoribosylglycinamide formyltransferase 1: purN (G8J22_00330).
4. 5'-Phosphoribosyl-N-formylglycinamide => 2-(Formamido)-N1-(5'-phosphoribosyl)acetamidine. ATP + 5'-Phosphoribosyl-N-formylglycinamide + L-Glutamine + H2O <=> ADP + Orthophosphate + 2-(Formamido)-N1-(5'-phosphoribosyl)acetamidine + L-Glutamate (R04463, EC 6.3.5.3). Catalysed by phosphoribosylformylglycinamidine synthase subunit PurS: purS (G8J22_00325); phosphoribosylformylglycinamidine synthase subunit PurQ / glutaminase: purQ (G8J22_00326); phosphoribosylformylglycinamidine synthase subunit PurL: purL (G8J22_00327).
5. 2-(Formamido)-N1-(5'-phosphoribosyl)acetamidine => Aminoimidazole ribotide. ATP + 2-(Formamido)-N1-(5'-phosphoribosyl)acetamidine <=> ADP + Orthophosphate + Aminoimidazole ribotide (R04208, EC 6.3.3.1). Catalysed by phosphoribosylformylglycinamidine cyclo-ligase: purM (G8J22_00329).
6. Aminoimidazole ribotide => 5-Carboxyamino-1-(5-phospho-D-ribosyl)imidazole. ATP + Aminoimidazole ribotide + HCO3- <=> ADP + Orthophosphate + 5-Carboxyamino-1-(5-phospho-D-ribosyl)imidazole (R07404, EC 6.3.4.18). Catalysed by 5-(carboxyamino)imidazole ribonucleotide synthase: purK_1 (G8J22_00323), purK_2 (G8J22_01980).
7. 5-Carboxyamino-1-(5-phospho-D-ribosyl)imidazole <=> 1-(5-Phospho-D-ribosyl)-5-amino-4-imidazolecarboxylate (R07405, EC 5.4.99.18). Catalysed by 5-(carboxyamino)imidazole ribonucleotide mutase: purE (G8J22_00322).
8. 1-(5-Phospho-D-ribosyl)-5-amino-4-imidazolecarboxylate <=> 1-(5'-Phosphoribosyl)-5-amino-4-(N-succinocarboxamide)-imidazole. ATP + 1-(5-Phospho-D-ribosyl)-5-amino-4-imidazolecarboxylate + L-Aspartate <=> ADP + Orthophosphate + 1-(5'-Phosphoribosyl)-5-amino-4-(N-succinocarboxamide)-imidazole (R04591, EC 6.3.2.6). Catalysed by phosphoribosylaminoimidazole-succinocarboxamide synthase: purC (G8J22_00324).
9. 1-(5'-Phosphoribosyl)-5-amino-4-(N-succinocarboxamide)-imidazole <=> 1-(5'-Phosphoribosyl)-5-amino-4-imidazolecarboxamide. 1-(5'-Phosphoribosyl)-5-amino-4-(N-succinocarboxamide)-imidazole <=> Fumarate + 1-(5'-Phosphoribosyl)-5-amino-4-imidazolecarboxamide (R04559, EC 4.3.2.2). Catalysed by adenylosuccinate lyase: purB_2 (G8J22_00498).
10. 1-(5'-Phosphoribosyl)-5-amino-4-imidazolecarboxamide => 1-(5'-Phosphoribosyl)-5-formamido-4-imidazolecarboxamide. 10-Formyltetrahydrofolate + 1-(5'-Phosphoribosyl)-5-amino-4-imidazolecarboxamide <=> Tetrahydrofolate + 1-(5'-Phosphoribosyl)-5-formamido-4-imidazolecarboxamide (R04560, EC 2.1.2.3). Catalysed by phosphoribosylaminoimidazolecarboxamide formyltransferase / IMP cyclohydrolase: purH (G8J22_00331).
11. 1-(5'-Phosphoribosyl)-5-formamido-4-imidazolecarboxamide <=> IMP. IMP + H2O <=> 1-(5'-Phosphoribosyl)-5-formamido-4-imidazolecarboxamide (R01127, EC 3.5.4.10). Catalysed by phosphoribosylaminoimidazolecarboxamide formyltransferase / IMP cyclohydrolase: purH.

Guanine ribonucleotide biosynthesis, IMP => GDP,GTP (module M00050, partly present):
1. IMP => Xanthosine 5'-phosphate. IMP + NAD+ + H2O <=> Xanthosine 5'-phosphate + NADH + H+ (R01130, EC 1.1.1.205). Catalysed by IMP dehydrogenase: impDH (G8J22_00785).
2. Xanthosine 5'-phosphate => GMP. ATP + Xanthosine 5'-phosphate + Ammonia <=> AMP + Diphosphate + GMP (R01230, EC 6.3.5.2). Catalysed by GMP synthase (glutamine-hydrolysing): guaA (G8J22_02099). Alternatively: ATP + Xanthosine 5'-phosphate + L-Glutamine + H2O <=> AMP + Diphosphate + GMP + L-Glutamate (R01231, EC 6.3.5.2). Catalysed by GMP synthase (glutamine-hydrolysing): guaA.
3. GMP <=> GDP. ATP + GMP <=> ADP + GDP (R00332, EC 2.7.4.8). Catalysed by guanylate kinase: gmk_1 (G8J22_01557), gmk_2 (G8J22_02121).
4. GDP <=> GTP. Reaction R00330. No gene is listed for this step.

Adenine ribonucleotide biosynthesis, IMP => ADP,ATP (module M00049, partly present):
1. IMP => N6-(1,2-Dicarboxyethyl)-AMP. GTP + IMP + L-Aspartate <=> GDP + Orthophosphate + N6-(1,2-Dicarboxyethyl)-AMP (R01135, EC 6.3.4.4). Catalysed by adenylosuccinate synthase: purA (G8J22_00497).
2. N6-(1,2-Dicarboxyethyl)-AMP => AMP. N6-(1,2-Dicarboxyethyl)-AMP <=> Fumarate + AMP (R01083, EC 4.3.2.2). Catalysed by adenylosuccinate lyase: purB_2.
3. AMP <=> ADP. ATP + AMP <=> 2 ADP (R00127, EC 2.7.4.3). Catalysed by adenylate kinase: adk (G8J22_01996).
4. ADP <=> ATP. Reaction R00331. No gene is listed for this step.

Guanine ribonucleotide degradation, GMP => Urate (module M00959, partly present):
1. GMP => Guanosine. Reaction R01227. No gene is listed for this step.
2. Guanosine <=> Guanine. Guanosine + Orthophosphate <=> Guanine + alpha-D-Ribose 1-phosphate (R02147, EC 2.4.2.1). Catalysed by purine-nucleoside phosphorylase: deoD (G8J22_01965).
3. Guanine => Xanthine. Guanine + H2O <=> Xanthine + Ammonia (R01676, EC 3.5.4.3). Catalysed by guanine deaminase: guaD (G8J22_00830).
4. Xanthine => Urate. Reaction R02103 or R02107. No gene is listed for this step.

Further reactions:
* Inosine <=> Hypoxanthine. Inosine + Orthophosphate <=> Hypoxanthine + alpha-D-Ribose 1-phosphate (R01863, EC 2.4.2.1). Catalysed by purine-nucleoside phosphorylase: deoD.
* (S)-Allantoin <=> Allantoate. (S)-Allantoin + H2O <=> Allantoate (R02425, EC 3.5.2.5). Catalysed by allantoinase: allB_1 (G8J22_00024), allB_2 (G8J22_00242), allB_3 (G8J22_00243), allB_4 (G8J22_00244).
* D-Ribose 5-phosphate => 5-Phospho-alpha-D-ribose 1-diphosphate. ATP + D-Ribose 5-phosphate <=> AMP + 5-Phospho-alpha-D-ribose 1-diphosphate (R01049, EC 2.7.6.1). Catalysed by ribose-phosphate pyrophosphokinase: prs_1 (G8J22_00986), prs_2 (G8J22_01883).
* 1-(5'-Phosphoribosyl)-5-amino-4-imidazolecarboxamide <=> 5-Amino-4-imidazolecarboxyamide. 1-(5'-Phosphoribosyl)-5-amino-4-imidazolecarboxamide + Diphosphate <=> 5-Amino-4-imidazolecarboxyamide + 5-Phospho-alpha-D-ribose 1-diphosphate (R04378, EC 2.4.2.7). Catalysed by adenine phosphoribosyltransferase: apt (G8J22_01035), pyrE_2 (G8J22_02664).
* Hypoxanthine => IMP. IMP + Diphosphate <=> Hypoxanthine + 5-Phospho-alpha-D-ribose 1-diphosphate (R01132, EC 2.4.2.8). Catalysed by hypoxanthine phosphoribosyltransferase: hpt (G8J22_01854).
* Adenine <=> Deoxyadenosine. Deoxyadenosine + Orthophosphate <=> Adenine + 2-Deoxy-D-ribose 1-phosphate (R02557, EC 2.4.2.1). Catalysed by purine-nucleoside phosphorylase: deoD.
* dAMP <=> dADP. ATP + dAMP <=> ADP + dADP (R01547, EC 2.7.4.3). Catalysed by adenylate kinase: adk.
* Deoxyinosine <=> Hypoxanthine. Deoxyinosine + Orthophosphate <=> Hypoxanthine + 2-Deoxy-D-ribose 1-phosphate (R02748, EC 2.4.2.1). Catalysed by purine-nucleoside phosphorylase: deoD.
* AMP <=> Adenine. AMP + Diphosphate <=> Adenine + 5-Phospho-alpha-D-ribose 1-diphosphate (R00190, EC 2.4.2.7). Catalysed by adenine phosphoribosyltransferase: apt, pyrE_2.
* Adenosine <=> Adenine. Adenosine + Orthophosphate <=> Adenine + alpha-D-Ribose 1-phosphate (R01561, EC 2.4.2.1). Catalysed by purine-nucleoside phosphorylase: deoD.
* Xanthine => Xanthosine 5'-phosphate. Xanthosine 5'-phosphate + Diphosphate <=> Xanthine + 5-Phospho-alpha-D-ribose 1-diphosphate (R02142, EC 2.4.2.22, 2.4.2.8). Catalysed by hypoxanthine phosphoribosyltransferase: hpt; xanthine phosphoribosyltransferase: xpt (G8J22_01981).
* Xanthosine <=> Xanthine. Xanthosine + Orthophosphate <=> Xanthine + alpha-D-Ribose 1-phosphate (R02297, EC 2.4.2.1). Catalysed by purine-nucleoside phosphorylase: deoD.
* Allantoate => (S)-Ureidoglycine. Allantoate + H2O <=> (S)-Ureidoglycine + Ammonia + CO2 (R02423, EC 3.5.3.9). Catalysed by allantoate deiminase: allC_1 (G8J22_00245), allC_2 (G8J22_02532).
* (S)-Ureidoglycine => (S)-Ureidoglycolate. (S)-Ureidoglycine + H2O <=> (S)-Ureidoglycolate + Ammonia (R05554, EC 3.5.3.26). Catalysed by (S)-ureidoglycine aminohydrolase: allE (G8J22_00246).
* (S)-Ureidoglycolate => Oxalureate. (S)-Ureidoglycolate + NAD+ <=> Oxalureate + NADH + H+ (R02935, EC 1.1.1.350). Catalysed by ureidoglycolate dehydrogenase (NAD+): allD (G8J22_00247).
* Carbamoyl phosphate => HCO3- + Ammonia. ATP + Ammonia + HCO3- <=> ADP + Carbamoyl phosphate + H2O (R00150, EC 2.7.2.2). Catalysed by carbamate kinase: arcC1_1 (G8J22_00251), arcC1_2 (G8J22_00255), arcC1_3 (G8J22_00263), arcC1_4 (G8J22_00460).
* (S)-Ureidoglycolate => Oxalureate. (S)-Ureidoglycolate + NADP+ <=> Oxalureate + NADPH + H+ (R02936, EC 1.1.1.154). Catalysed by ureidoglycolate dehydrogenase (NAD+): allD.
* (S)-Ureidoglycine => Glycine + Oxalureate. (S)-Ureidoglycine + Glyoxylate <=> Glycine + Oxalureate (R10908, EC 2.6.1.112). Catalysed by (S)-ureidoglycine---glyoxylate transaminase: pucG (G8J22_02160).
* ADP => dADP. dADP + Thioredoxin disulfide + H2O <=> Thioredoxin + ADP (R02017, EC 1.17.4.1). Catalysed by ribonucleoside-diphosphate reductase alpha chain: nrdE2 (G8J22_01782); ribonucleoside-diphosphate reductase beta chain: nrdF1 (G8J22_01783).
* P1,P4-Bis(5'-adenosyl)tetraphosphate => ATP. P1,P4-Bis(5'-adenosyl)tetraphosphate + H2O <=> ATP + AMP (R00184, EC 3.6.1.17). Catalysed by bis(5'-nucleosidyl)-tetraphosphatase: ndx1 (G8J22_02122).
* 3',5'-Cyclic AMP => AMP. 3',5'-Cyclic AMP + H2O <=> AMP (R00191, EC 3.1.4.53). Catalysed by 3',5'-cyclic-AMP phosphodiesterase: cpdA_1 (G8J22_00422).
* ATP => dATP. dATP + Thioredoxin disulfide + H2O <=> ATP + Thioredoxin (R02014, EC 1.17.4.2). Catalysed by ribonucleoside-triphosphate reductase (thioredoxin): rtpR (G8J22_02668).
* ATP => dATP. ATP + Formate <=> dATP + CO2 + H2O (R11634, EC 1.1.98.6). Catalysed by ribonucleoside-triphosphate reductase (formate): nrdD (G8J22_00078).
* GMP => IMP. IMP + Ammonia + NADP+ <=> GMP + NADPH + H+ (R01134, EC 1.7.1.7). Catalysed by GMP reductase: guaC (G8J22_00496).
* Guanine => GMP. GMP + Diphosphate <=> Guanine + 5-Phospho-alpha-D-ribose 1-diphosphate (R01229, EC 2.4.2.22, 2.4.2.8). Catalysed by hypoxanthine phosphoribosyltransferase: hpt; xanthine phosphoribosyltransferase: xpt.
* GDP => dGDP. dGDP + Thioredoxin disulfide + H2O <=> GDP + Thioredoxin (R02019, EC 1.17.4.1). Catalysed by ribonucleoside-diphosphate reductase alpha chain: nrdE2; ribonucleoside-diphosphate reductase beta chain: nrdF1.
* dGTP => dGMP. dGTP + H2O <=> dGMP + Diphosphate (R01855, EC 3.6.1.-). Catalysed by XTP/dITP diphosphohydrolase: G8J22_01221.
* dGMP <=> dGDP. ATP + dGMP <=> ADP + dGDP (R02090, EC 2.7.4.8). Catalysed by guanylate kinase: gmk_1, gmk_2.
* N6-Succino-2-amino-2'-deoxyadenylate => dZMP. N6-Succino-2-amino-2'-deoxyadenylate <=> dZMP + Fumarate (R12851, EC 4.3.2.2). Catalysed by adenylosuccinate lyase: purB_2.
* dZMP => dZDP. dZMP + ATP <=> dZDP + ADP (R12852, EC 2.7.4.8). Catalysed by guanylate kinase: gmk_1, gmk_2.
* Deoxyguanosine <=> Guanine. Deoxyguanosine + Orthophosphate <=> Guanine + 2-Deoxy-D-ribose 1-phosphate (R01969, EC 2.4.2.1). Catalysed by purine-nucleoside phosphorylase: deoD.
* GTP => Guanosine 3'-diphosphate 5'-triphosphate. ATP + GTP <=> AMP + Guanosine 3'-diphosphate 5'-triphosphate (R00429, EC 2.7.6.5). Catalysed by GTP diphosphokinase / guanosine-3',5'-bis(diphosphate) 3'-diphosphatase: relA (G8J22_01363); GTP pyrophosphokinase: G8J22_00062, yjbM (G8J22_00940).
* Guanosine 3'-diphosphate 5'-triphosphate <=> Guanosine 3',5'-bis(diphosphate). Guanosine 3'-diphosphate 5'-triphosphate + H2O <=> Guanosine 3',5'-bis(diphosphate) + Orthophosphate (R03409, EC 3.6.1.11, 3.6.1.40). Catalysed by exopolyphosphatase / guanosine-5'-triphosphate,3'-diphosphate pyrophosphatase: ppx_1 (G8J22_00274), ppx_2 (G8J22_00276), ppx_3 (G8J22_01898).
* Guanosine 3',5'-bis(diphosphate) <=> GDP. Guanosine 3',5'-bis(diphosphate) + H2O <=> GDP + Diphosphate (R00336, EC 3.1.7.2). Catalysed by GTP diphosphokinase / guanosine-3',5'-bis(diphosphate) 3'-diphosphatase: relA.
* GTP => P1,P4-Bis(5'-guanosyl) tetraphosphate. P1,P4-Bis(5'-guanosyl) tetraphosphate + H2O <=> GTP + GMP (R01232, EC 3.6.1.17). Catalysed by bis(5'-nucleosidyl)-tetraphosphatase: ndx1.
* GTP => dGTP. dGTP + Thioredoxin disulfide + H2O <=> GTP + Thioredoxin (R02020, EC 1.17.4.2). Catalysed by ribonucleoside-triphosphate reductase (thioredoxin): rtpR.
* GTP => dGTP. GTP + Formate <=> dGTP + CO2 + H2O (R11633, EC 1.1.98.6). Catalysed by ribonucleoside-triphosphate reductase (formate): nrdD.
* ITP => IMP. ITP + H2O <=> IMP + Diphosphate (R00720, EC 3.6.1.66). Catalysed by XTP/dITP diphosphohydrolase: G8J22_01221.
* ADP-ribose => D-Ribose 5-phosphate. ADP-ribose + H2O <=> AMP + D-Ribose 5-phosphate (R01054, EC 3.6.1.13, 3.6.1.-). Catalysed by ADP-ribose diphosphatase: act (G8J22_00197), nudF (G8J22_00964).
* alpha-D-Ribose 1-phosphate <=> D-Ribose 5-phosphate (R01057, EC 5.4.2.2, 5.4.2.7). Catalysed by phosphoglucomutase: pgcA (G8J22_02439); phosphopentomutase: deoB_1 (G8J22_00773), deoB_2 (G8J22_01966), deoB_3 (G8J22_02157).
* P1,P4-Bis(5'-xanthosyl) tetraphosphate => XTP. P1,P4-Bis(5'-xanthosyl) tetraphosphate + H2O <=> XTP + Xanthosine 5'-phosphate (R02805, EC 3.6.1.17). Catalysed by bis(5'-nucleosidyl)-tetraphosphatase: ndx1.
* XTP => Xanthosine 5'-phosphate. XTP + H2O <=> Xanthosine 5'-phosphate + Diphosphate (R02720, EC 3.6.1.66). Catalysed by XTP/dITP diphosphohydrolase: G8J22_01221.
* dITP => 2'-Deoxyinosine 5'-phosphate. dITP + H2O <=> 2'-Deoxyinosine 5'-phosphate + Diphosphate (R03531, EC 3.6.1.66). Catalysed by XTP/dITP diphosphohydrolase: G8J22_01221.
* 2',3'-Cyclic AMP => 3'-AMP. 2',3'-Cyclic AMP + H2O <=> 3'-AMP (R03537, EC 3.1.4.16). Catalysed by 2',3'-cyclic-nucleotide 2'-phosphodiesterase / 3'-nucleotidase: yfkN (G8J22_00471); 2',3'-cyclic-nucleotide 2'-phosphodiesterase: ymdB_2 (G8J22_01200).
* 3'-AMP => Adenosine. 3'-AMP + H2O <=> Adenosine + Orthophosphate (R01562, EC 3.1.3.6). Catalysed by 2',3'-cyclic-nucleotide 2'-phosphodiesterase / 3'-nucleotidase: yfkN.
* 2',3'-Cyclic GMP => Guanosine 3'-phosphate. 2',3'-Cyclic GMP + H2O <=> Guanosine 3'-phosphate (R05135, EC 3.1.4.16). Catalysed by 2',3'-cyclic-nucleotide 2'-phosphodiesterase / 3'-nucleotidase: yfkN; 2',3'-cyclic-nucleotide 2'-phosphodiesterase: ymdB_2.
* Guanosine 3'-phosphate => Guanosine. Guanosine 3'-phosphate + H2O <=> Guanosine + Orthophosphate (R02148, EC 3.1.3.6). Catalysed by 2',3'-cyclic-nucleotide 2'-phosphodiesterase / 3'-nucleotidase: yfkN.

Modules complete in this genome:
* De novo purine biosynthesis, PRPP + glutamine => IMP (M00048)
* PRPP biosynthesis, ribose-5P => PRPP (M00005)
